A KEGG organism pathway
Organism: Streptococcus porcinus (Prokaryotes > Bacteria > Bacilli > Streptococcus)
Projected from a reference pathway through KEGG orthologs, so not all of it need apply to this organism.

[Reactions]
* D-Glucose 1-phosphate => dTDP-glucose. dTTP + D-Glucose 1-phosphate <=> Diphosphate + dTDP-glucose (R02328, EC 2.7.7.24). Catalysed by glucose-1-phosphate thymidylyltransferase: rmlA (NCTC10925_00749).
* dTDP-glucose => dTDP-4-oxo-6-deoxy-D-glucose. dTDP-glucose <=> dTDP-4-oxo-6-deoxy-D-glucose + H2O (R06513, EC 4.2.1.46). Catalysed by dTDP-glucose 4,6-dehydratase: rmlB_1 (NCTC10925_00751).

Name of this pathway: Acarbose and validamycin biosynthesis - Streptococcus porcinus
KEGG pathway spoc00525
Class: Metabolism > Biosynthesis of other secondary metabolites
